phaeogem Ectocarpus subulatus: guanosine deoxyribonucleotides de novo biosynthesis II
Organism: Ectocarpus subulatus
3 reactions and 60 genes.

reaction | equation | compartment | EC | gene rule | PMID
GDPREDUCT-RXN | GDP + a reduced thioredoxin => an oxidized thioredoxin + H2O + dGDP | cytosol | - | (EsuBft492_5) or (EsuBft410_19) or (EsuBft595_9) or (EsuBft388_9) or (EsuBft2736_3) or (EsuBft942_3) or (EsuBft1061_3) or (EsuBft447_14) or (EsuBft480_10) or (EsuBft410_19 and EsuBft1061_3) or (EsuBft492_4 and EsuBft492_5) or (EsuBft1100_6) or (EsuBft127_23) or (EsuBft595_10) or (EsuBft447_17) or (EsuBft1931_2) or (EsuBft410_23) or (EsuBft388_10) or (EsuBft410_22) or (EsuBft410_21) or (EsuBft942_4) or (EsuBft447_16) or (EsuBft595_11) or (EsuBft4832_2) or (EsuBft410_24) or (EsuBft410_20) or (EsuBft3968_2) or (EsuBft447_15) or (EsuBft1931_3) | -
ATP:nucleoside-diphosphate phosphatransferase | ATP + dGDP => ADP + dGTP | cytosol | - | (EsuBft435_5) or (EsuBft784_9) or (EsuBft136_7) or (EsuBft608_4) or (EsuBft138_18) or (EsuBft562_4) or (EsuBft371_9) or (EsuBft995_5) or (EsuBft942_3) or (EsuBft263_3) or (EsuBft255_9) or (EsuBft1364_6) or (EsuBft447_14) or (EsuBft1042_6) or (EsuBft784_9 and EsuBft138_18) or (EsuBft388_9) or (EsuBft2736_3) or (EsuBft2329_3) or (EsuBft1087_5) or (EsuBft88_50) or (EsuBft1368_3) or (EsuBft562_5) or (EsuBft562_6) or (EsuBft320_8) or (EsuBft435_6) or (EsuBft138_19) or (EsuBft435_8) or (EsuBft263_4) or (EsuBft320_9) or (EsuBft255_10) or (EsuBft320_10) or (EsuBft136_8) or (EsuBft138_20) or (EsuBft435_7) or (EsuBft263_5) or (EsuBft255_11) or (EsuBft320_7) | -
RXN0-748 | GDP + a reduced NrdH glutaredoxin-like protein => dGDP + an oxidized NrdH glutaredoxin-like protein + H2O | cytosol | - | (EsuBft410_19 and EsuBft1061_3) or (EsuBft942_3) or (EsuBft1061_3) or (EsuBft410_19) or (EsuBft492_4 and EsuBft492_5) or (EsuBft127_23) or (EsuBft1100_6) or (EsuBft480_10) or (EsuBft388_9) or (EsuBft595_9) or (EsuBft595_10) or (EsuBft447_17) or (EsuBft1931_2) or (EsuBft2736_3) or (EsuBft410_23) or (EsuBft388_10) or (EsuBft410_22) or (EsuBft410_21) or (EsuBft447_14) or (EsuBft942_4) or (EsuBft447_16) or (EsuBft595_11) or (EsuBft4832_2) or (EsuBft410_24) or (EsuBft410_20) or (EsuBft3968_2) or (EsuBft447_15) or (EsuBft1931_3) | -